MapMan bin: Coenzyme metabolism > chlorophyll metabolism > chlorophyll biosynthesis > de novo phytyl-diphosphate biosynthesis
Species: Oryza sativa Japonica Group
Database: MapMan bin assignment (MapMan store resource 541)
Identifier: 7.13.1.8
Parent bin: Coenzyme metabolism > chlorophyll metabolism > chlorophyll biosynthesis
Child terms with annotated genes: Coenzyme metabolism > chlorophyll metabolism > chlorophyll biosynthesis > de novo phytyl-diphosphate biosynthesis > geranylgeranyl reductase (CHLP) (2)

Coenzyme metabolism > chlorophyll metabolism > chlorophyll biosynthesis > de novo phytyl-diphosphate biosynthesis > geranylgeranyl reductase (CHLP) (2):
LOC4326207, LOC4330711
